ABC transporters - Paraburkholderia bryophila
KEGG pathway pbry02010
Organism: Paraburkholderia bryophila (Prokaryotes > Bacteria > Betaproteobacteria > Paraburkholderia)
Projected from a reference pathway through KEGG orthologs, so not all of it need apply to this organism.
Class: Environmental Information Processing > Membrane transport

[Interactions and regulation (reference wiring, genes placed by orthology)]
- Sulfate/Thiosulfate is linked to the complex of NDK50_08415 [cysA] + cysW + cysT + NDK50_01135 [cysP] (relation type not given).
- Orthophosphate is linked to the complex of pstB + pstA + pstC + pstS (relation type not given).
- L-Lysine/L-Arginine/L-Ornithine is linked to the complex of NDK50_00265 [argT] group (NDK50_00265 [argT], NDK50_06820 [argT], NDK50_21710 [argT], NDK50_32420 [argT]) + hisQ + NDK50_04470 [hisM]/NDK50_06755 [hisM] + NDK50_04465 [hisP]/NDK50_06760 [hisP] (relation type not given).
- L-Glutamine is linked to the complex of glnQ + glnP + NDK50_09895 [glnH] (relation type not given).
- Orthophosphoric monoester is linked to the complex of phnC + phnE + phnD (relation type not given).
- L-Histidine is linked to the complex of NDK50_04465 [hisP]/NDK50_06760 [hisP] + hisQ + NDK50_04470 [hisM]/NDK50_06755 [hisM] + NDK50_04480 [hisJ] (relation type not given).
- Lipopolysaccharide is linked to the complex of NDK50_03495 [wzt] + NDK50_03490 [wzm] (relation type not given).
- Taurine is linked to the complex of NDK50_01440 [tauB]/NDK50_10350 [tauB] + NDK50_01445 [tauC]/NDK50_10355 [tauC] + tauA (relation type not given).
- Alkanesulfonate is linked to the complex of NDK50_07750 [ssuB] group (NDK50_07750 [ssuB], NDK50_08695 [ssuB], NDK50_28955 [ssuB], NDK50_29000 [ssuB]) + ssuC group (ssuC, NDK50_08700 [ssuC], NDK50_28960 [ssuC], NDK50_29005 [ssuC]) + NDK50_05585 [ssuA] group (NDK50_05585 [ssuA], NDK50_06710 [ssuA], NDK50_06730 [ssuA], NDK50_08690 [ssuA], NDK50_09720 [ssuA], NDK50_24935 [ssuA], NDK50_28995 [ssuA], NDK50_30270 [ssuA]) (relation type not given).
- L-Glutamate/L-Aspartate is linked to the complex of NDK50_17930 [gltL] + NDK50_17940 [gltJ] + gltK + NDK50_09610 [gltI]/NDK50_17945 [gltI] (relation type not given).
- Octopine/Nopaline is linked to the complex of NDK50_30510 [occP] + NDK50_30520 [occQ] + NDK50_30515 [occM] + NDK50_30525 [occT] (relation type not given).
- Lipo-oligosaccharide is linked to the complex of nodI + NDK50_08370 [nodJ] (relation type not given).
- Fe3+ is linked to the complex of NDK50_27245 [afuC]/NDK50_30565 [afuC]/NDK50_31040 [afuC] + NDK50_27250 [afuB]/NDK50_30560 [afuB]/NDK50_31050 [afuB] + NDK50_27255 [afuA]/NDK50_30555 [afuA]/NDK50_31045 [afuA] (relation type not given).
- Molybdate is linked to the complex of NDK50_27895 [modC]/NDK50_35265 [modC] + modB + modA/NDK50_27900 [modA]/NDK50_30450 [modA] (relation type not given).
- L-Cystine is linked to the complex of NDK50_13905 [tcyC] + NDK50_07650 [tcyB]/NDK50_13910 [tcyB] + NDK50_07655 [tcyA]/NDK50_13915 [tcyA] (relation type not given).
- Lipoprotein is linked to the complex of lolD + NDK50_13270 [lolC_E_F] (relation type not given).
- Putrescine is linked to the complex of NDK50_11505 [potI]/NDK50_26730 [potI] + potA + NDK50_03260 [potF] group (NDK50_03260 [potF], NDK50_11520 [potF], NDK50_26745 [potF], NDK50_28340 [potF], NDK50_34710 [potF]) + NDK50_11510 [potH]/NDK50_26735 [potH] (relation type not given).
- 2-Aminoethylphosphonate is linked to the complex of phnV + phnT + phnS + NDK50_30775 [phnU] (relation type not given).
- Lipopolysaccharide is linked to the complex of lptB + lptG + lptF (relation type not given).
- Maltose/Maltodextrin is linked to ugpC/NDK50_31830 [malK]/NDK50_32120 [msmX] (relation type not given).
- Betaine/Choline/L-Proline is linked to the complex of NDK50_29370 [proV]/NDK50_31060 [proV] + choW/NDK50_31065 [proW] + NDK50_25035 [proX] group (NDK50_25035 [proX], NDK50_29150 [proX], NDK50_29170 [proX], NDK50_29355 [proX], NDK50_31070 [proX]) (relation type not given).
- Galactose oligosaccharide/Cyclomaltodextrin/Maltodextrin is linked to ugpC/NDK50_31830 [malK]/NDK50_32120 [msmX] (relation type not given).
- L-Valine/L-Leucine/L-Isoleucine is linked to the complex of NDK50_14650 [livF] group (NDK50_14650 [livF], NDK50_16795 [livF], NDK50_20850 [livF], NDK50_20890 [livF], NDK50_24135 [livF], NDK50_26080 [livF], NDK50_34365 [livF]) + NDK50_20855 [livG] group (NDK50_20855 [livG], NDK50_14655 [livG], NDK50_16800 [livG], NDK50_20895 [livG], NDK50_24130 [livG], NDK50_34370 [livG]) + NDK50_14660 [livM] group (NDK50_14660 [livM], NDK50_16805 [livM], NDK50_20875 [livM], NDK50_34375 [livM]) + NDK50_14665 [livH] group (NDK50_14665 [livH], NDK50_16810 [livH], NDK50_20860 [livH], NDK50_20880 [livH], NDK50_24125 [livH], NDK50_34380 [livH]) + NDK50_00790 [livK] group (NDK50_00790 [livK], NDK50_01315 [livK], NDK50_03800 [livK], NDK50_05295 [livK], NDK50_06580 [livK], NDK50_16815 [livK], NDK50_20740 [livK], NDK50_20865 [livK], NDK50_20870 [livK], NDK50_20885 [livK], NDK50_24155 [livK], NDK50_28220 [livK], NDK50_29085 [livK], NDK50_34385 [livK]) (relation type not given).
- Melibiose/Raffinose/Isomaltotriose is linked to ugpC/NDK50_32120 [msmX] (relation type not given).
- Mannitol/D-Sorbitol is linked to the complex of ugpC/NDK50_31830 [malK]/NDK50_32120 [msmX] + NDK50_17310 [smoG] + NDK50_17315 [smoF] + NDK50_17320 [smoE] (relation type not given).
- D-Methionine is linked to the complex of NDK50_16005 [metN]/NDK50_25205 [metN] + NDK50_16000 [metI]/NDK50_25210 [metI] + NDK50_01755 [metQ] group (NDK50_01755 [metQ], NDK50_15995 [metQ], NDK50_24780 [metQ], NDK50_25195 [metQ], NDK50_32430 [metQ]) (relation type not given).
- Urea is linked to the complex of urtE + urtD + urtC + urtB + urtA (relation type not given).
- Sucrose/Maltose/alpha,alpha-Trehalose is linked to ugpC/NDK50_32120 [msmX] (relation type not given).
- Oligopeptide is linked to the complex of NDK50_24560 [oppF] + NDK50_24565 [oppD] + NDK50_24570 [oppC] + NDK50_24575 [oppB] + NDK50_24580 [oppA] (relation type not given).
- Dipeptide/Heme/5-Aminolevulinate is linked to the complex of NDK50_19960 [dppF] + NDK50_19965 [dppD] + NDK50_19970 [dppC] + NDK50_19975 [dppB] + NDK50_01230 [dppA]/NDK50_19980 [dppA] (relation type not given).
- alpha,alpha-Trehalose/Maltose is linked to the complex of ugpC/NDK50_31830 [malK] + NDK50_31820 [thuG] + NDK50_31815 [thuF] + NDK50_31810 [thuE] (relation type not given).
- Glutathione is linked to the complex of NDK50_16735 [gsiA] + gsiD + gsiC + gsiB (relation type not given).
- Cellobiose is linked to ugpC/NDK50_32120 [msmX] (relation type not given).
- alpha-1,5-L-Arabinobiose/alpha-1,5-L-Arabinotriose/alpha-1,5-L-Arabinotetraose is linked to ugpC/NDK50_32120 [msmX] (relation type not given).
- Chitobiose is linked to ugpC/NDK50_32120 [msmX] (relation type not given).
- Phospholipid is linked to the complex of NDK50_01360 [mlaF]/NDK50_19100 [mlaF] + mlaE/NDK50_01355 [mlaE] + NDK50_19080 [mlaC]/NDK50_21400 [mlaC] + mlaD/NDK50_01365 [mlaD] + NDK50_19075 [mlaB] (relation type not given).
- Fe(III)hydroxamate is linked to the complex of fhuB + NDK50_23880 [fhuC] (relation type not given).
- D-Glucose/D-Mannose is linked to the complex of ugpC/NDK50_32120 [msmX] + NDK50_04135 [gtsC]/NDK50_32125 [gtsC] + NDK50_04130 [gtsB]/NDK50_32130 [gtsB] + NDK50_04125 [gtsA]/NDK50_32135 [gtsA] (relation type not given).
- Adenosine/Inosine/Uridine is linked to the complex of NDK50_11575 [bmpA]/NDK50_13585 [bmpA] + NDK50_11580 [nupC] + NDK50_11590 [nupA] + NDK50_11585 [nupB] (relation type not given).
- L-Arabinose is linked to the complex of araG + araH + NDK50_18175 [araF]/NDK50_21115 [araF] (relation type not given).
- D-Xylose is linked to the complex of xylG + gguB + xylF (relation type not given).
- AI-2/D-Ribose/D-Xylose is linked to the complex of gguA group (gguA, NDK50_03750 [rbsA], NDK50_11245 [rbsA], NDK50_11865 [rbsA], NDK50_17265 [rbsA], NDK50_22820 [rbsA], NDK50_33490 [rbsA]) + NDK50_03375 [rbsC] group (NDK50_03375 [rbsC], NDK50_03755 [rbsC], NDK50_11240 [rbsC], NDK50_11860 [rbsC], NDK50_17260 [rbsC], NDK50_22825 [rbsC], NDK50_33495 [rbsC]) + NDK50_03370 [rbsB] group (NDK50_03370 [rbsB], NDK50_03760 [rbsB], NDK50_11250 [rbsB], NDK50_11855 [rbsB], NDK50_17270 [rbsB], NDK50_22815 [rbsB], NDK50_23700 [rbsB], NDK50_33500 [rbsB], NDK50_35895 [rbsB]) (relation type not given).
- D-Galactofuranose is linked to the complex of NDK50_00720 [ytfQ]/NDK50_30665 [ytfQ] + NDK50_00715 [ytfR]/NDK50_30655 [ytfR] + yjfF group (yjfF, NDK50_00705 [ytfT], NDK50_00710 [ytfT], NDK50_30650 [ytfT]) (relation type not given).
- D-Fructose is linked to the complex of NDK50_25510 [frcA] + NDK50_25515 [frcC] + NDK50_25520 [frcB] (relation type not given).
- D-Rhamnose is linked to the complex of NDK50_27220 [rhaT] + NDK50_27230 [rhaQ] + NDK50_27225 [rhaP] + rhaS (relation type not given).
- sn-Glycerol 3-phosphate is linked to the complex of ugpC/NDK50_18800 [ugpC] + ugpE + ugpA + ugpB (relation type not given).

[Genes]
- NDK50_01135: sulfate ABC transporter substrate-binding protein [K02048]
- NDK50_08400: sulfate ABC transporter substrate-binding protein [K23163]
- cysT (NDK50_08405): sulfate ABC transporter permease subunit CysT [K02046]
- cysW (NDK50_08410): sulfate ABC transporter permease subunit CysW [K02047]
- NDK50_08415: sulfate ABC transporter ATP-binding protein [K02045; EC 7.3.2.3]
- tauA (NDK50_01435): taurine ABC transporter substrate-binding protein [K15551]
- tauA (NDK50_10345): taurine ABC transporter substrate-binding protein [K15551]
- NDK50_01445: ABC transporter permease subunit [K15552]
- NDK50_10355: ABC transporter permease subunit [K15552]
- NDK50_01440: ABC transporter ATP-binding protein [K10831; EC 7.6.2.7]
- NDK50_10350: taurine ABC transporter ATP-binding protein [K10831; EC 7.6.2.7]
- NDK50_05585: ABC transporter substrate-binding protein [K15553]
- NDK50_06710: ABC transporter substrate-binding protein [K15553]
- NDK50_06730: ABC transporter substrate-binding protein [K15553]
- NDK50_08690: ABC transporter substrate-binding protein [K15553]
- NDK50_09720: sulfonate ABC transporter substrate-binding protein [K15553]
- NDK50_24935: ABC transporter substrate-binding protein [K15553]
- NDK50_28995: ABC transporter substrate-binding protein [K15553]
- NDK50_30270: sulfonate ABC transporter substrate-binding protein [K15553]
- ssuC (NDK50_07745): aliphatic sulfonate ABC transporter permease SsuC [K15554]
- NDK50_08700: ABC transporter permease [K15554]
- NDK50_28960: ABC transporter permease subunit [K15554]
- NDK50_29005: ABC transporter permease [K15554]
- NDK50_07750: ATP-binding cassette domain-containing protein [K15555; EC 7.6.2.14]
- NDK50_08695: ABC transporter ATP-binding protein [K15555; EC 7.6.2.14]
- NDK50_28955: ABC transporter ATP-binding protein [K15555; EC 7.6.2.14]
- NDK50_29000: ABC transporter ATP-binding protein [K15555; EC 7.6.2.14]
- NDK50_27900: extracellular solute-binding protein [K02020]
- NDK50_30450: substrate-binding domain-containing protein [K02020]
- modA (NDK50_35255): molybdate ABC transporter substrate-binding protein [K02020]
- NDK50_27895: ATP-binding cassette domain-containing protein [K02017; EC 7.3.2.5]
- modB (NDK50_35260): molybdate ABC transporter permease subunit [K02018]
- NDK50_35265: ATP-binding cassette domain-containing protein [K02017; EC 7.3.2.5]
- NDK50_27255: ABC transporter substrate-binding protein [K02012]
- NDK50_30555: iron ABC transporter substrate-binding protein [K02012]
- NDK50_31045: ABC transporter substrate-binding protein [K02012]
- NDK50_27250: iron ABC transporter permease [K02011]
- NDK50_30560: iron ABC transporter permease [K02011]
- NDK50_31050: iron ABC transporter permease [K02011]
- NDK50_27245: ABC transporter ATP-binding protein [K02010; EC 7.2.2.7]
- NDK50_30565: ABC transporter ATP-binding protein [K02010; EC 7.2.2.7]
- NDK50_31040: ABC transporter ATP-binding protein [K02010; EC 7.2.2.7]
- NDK50_03260: polyamine ABC transporter substrate-binding protein [K11073]
- NDK50_11520: polyamine ABC transporter substrate-binding protein [K11073]
- NDK50_26745: polyamine ABC transporter substrate-binding protein [K11073]
- NDK50_28340: polyamine ABC transporter substrate-binding protein [K11073]
- NDK50_34710: polyamine ABC transporter substrate-binding protein [K11073]
- NDK50_11505: ABC transporter permease subunit [K11074]
- NDK50_26730: ABC transporter permease subunit [K11074]
- NDK50_11510: ABC transporter permease subunit [K11075]
- NDK50_26735: ABC transporter permease subunit [K11075]
- potA (NDK50_11515): polyamine ABC transporter ATP-binding protein [K11076; EC 7.6.2.16]
- potA (NDK50_26740): polyamine ABC transporter ATP-binding protein [K11076; EC 7.6.2.16]
- phnS (NDK50_30785): 2-aminoethylphosphonate ABC transporter substrate-binding protein [K11081]
- phnV (NDK50_30770): 2-aminoethylphosphonate ABC transport system, membrane component PhnV [K11082]
- NDK50_30775: 2-aminoethylphosphonate ABC transporter permease subunit [K11083]
- phnT (NDK50_30780): 2-aminoethylphosphonate ABC transport system ATP-binding subunit PhnT [K11084]
- NDK50_25035: choline ABC transporter substrate-binding protein [K02002]
- NDK50_29150: choline ABC transporter substrate-binding protein [K02002]
- NDK50_29170: glycine betaine ABC transporter substrate-binding protein [K02002]
- NDK50_29355: choline ABC transporter substrate-binding protein [K02002]
- NDK50_31070: ABC transporter substrate-binding protein [K02002]
- choW (NDK50_29365): choline ABC transporter permease subunit [K02001]
- NDK50_31065: proline/glycine betaine ABC transporter permease [K02001]
- NDK50_29370: glycine betaine/L-proline ABC transporter ATP-binding protein [K02000; EC 7.6.2.9]
- NDK50_31060: glycine betaine/L-proline ABC transporter ATP-binding protein [K02000; EC 7.6.2.9]
- ugpC (NDK50_17300): sn-glycerol-3-phosphate ABC transporter ATP-binding protein UgpC [K10111; EC 7.5.2.-]
- ugpC (NDK50_25535): sn-glycerol-3-phosphate ABC transporter ATP-binding protein UgpC [K10111; EC 7.5.2.-]
- NDK50_31830: ATP-binding cassette domain-containing protein [K10111; EC 7.5.2.-]
- ugpC (NDK50_04140): sn-glycerol-3-phosphate ABC transporter ATP-binding protein UgpC [K10112; EC 7.5.2.-]
- ugpC (NDK50_09785): sn-glycerol-3-phosphate ABC transporter ATP-binding protein UgpC [K10112; EC 7.5.2.-]
- ugpC (NDK50_23045): sn-glycerol-3-phosphate ABC transporter ATP-binding protein UgpC [K10112; EC 7.5.2.-]
- NDK50_32120: ABC transporter ATP-binding protein [K10112; EC 7.5.2.-]
- NDK50_17320: sugar ABC transporter substrate-binding protein [K10227]
- NDK50_17315: sugar ABC transporter permease [K10228]
- NDK50_17310: carbohydrate ABC transporter permease [K10229]
- NDK50_31810: ABC transporter substrate-binding protein [K10236]
- NDK50_31815: sugar ABC transporter permease [K10237]
- NDK50_31820: carbohydrate ABC transporter permease [K10238]
- NDK50_19080: ABC transporter substrate-binding protein [K07323]
- NDK50_21400: ABC transporter substrate-binding protein [K07323]
- NDK50_01365: MlaD family protein [K02067]
- mlaD (NDK50_19090): outer membrane lipid asymmetry maintenance protein MlaD [K02067]
- NDK50_01355: ABC transporter permease [K02066]
- mlaE (NDK50_19095): lipid asymmetry maintenance ABC transporter permease subunit MlaE [K02066]
- NDK50_19075: STAS domain-containing protein [K07122]
- NDK50_01360: ATP-binding cassette domain-containing protein [K02065]
- NDK50_19100: ABC transporter ATP-binding protein [K02065]
- NDK50_11575: BMP family ABC transporter substrate-binding protein [K07335]
- NDK50_13585: BMP family ABC transporter substrate-binding protein [K07335]
- NDK50_11585: ABC transporter permease [K23535]
- NDK50_11580: ABC transporter permease [K23536]
- NDK50_11590: ABC transporter ATP-binding protein [K23537]
- NDK50_04125: ABC transporter substrate-binding protein [K17315]
- NDK50_32135: ABC transporter substrate-binding protein [K17315]
- NDK50_04130: sugar ABC transporter permease [K17316]
- NDK50_32130: sugar ABC transporter permease [K17316]
- NDK50_04135: carbohydrate ABC transporter permease [K17317]
- NDK50_32125: carbohydrate ABC transporter permease [K17317]
- NDK50_03370: ABC transporter substrate-binding protein [K10439]
- NDK50_03760: substrate-binding domain-containing protein [K10439]
- NDK50_11250: sugar ABC transporter substrate-binding protein [K10439]
- NDK50_11855: ABC transporter substrate-binding protein [K10439]
- NDK50_17270: ABC transporter substrate-binding protein [K10439]
- NDK50_22815: sugar ABC transporter substrate-binding protein [K10439]
- NDK50_23700: substrate-binding domain-containing protein [K10439]
- NDK50_33500: substrate-binding domain-containing protein [K10439]
- NDK50_35895: sugar ABC transporter substrate-binding protein [K10439]
- NDK50_03375: ABC transporter permease [K10440]
- NDK50_03755: ABC transporter permease [K10440]
- NDK50_11240: ABC transporter permease [K10440]
- NDK50_11860: ABC transporter permease [K10440]
- NDK50_17260: ABC transporter permease [K10440]
- NDK50_22825: ABC transporter permease [K10440]
- NDK50_33495: ABC transporter permease [K10440]
- gguA (NDK50_03380): sugar ABC transporter ATP-binding protein [K10441; EC 7.5.2.7]
- NDK50_03750: sugar ABC transporter ATP-binding protein [K10441; EC 7.5.2.7]
- NDK50_11245: sugar ABC transporter ATP-binding protein [K10441; EC 7.5.2.7]
- NDK50_11865: sugar ABC transporter ATP-binding protein [K10441; EC 7.5.2.7]
- NDK50_17265: sugar ABC transporter ATP-binding protein [K10441; EC 7.5.2.7]
- NDK50_22820: sugar ABC transporter ATP-binding protein [K10441; EC 7.5.2.7]
- NDK50_33490: sugar ABC transporter ATP-binding protein [K10441; EC 7.5.2.7]
- NDK50_18175: arabinose ABC transporter substrate-binding protein [K10537]
- NDK50_21115: arabinose ABC transporter substrate-binding protein [K10537]
- araH (NDK50_18165): L-arabinose ABC transporter permease AraH [K10538]
- araH (NDK50_21125): L-arabinose ABC transporter permease AraH [K10538]
- araG (NDK50_18170): L-arabinose ABC transporter ATP-binding protein AraG [K10539; EC 7.5.2.12]
- araG (NDK50_21120): L-arabinose ABC transporter ATP-binding protein AraG [K10539; EC 7.5.2.12]
- NDK50_00720: ABC transporter substrate-binding protein [K23508]
- NDK50_30665: ABC transporter substrate-binding protein [K23508]
- NDK50_00705: ABC transporter permease [K23509]
- NDK50_00710: ABC transporter permease [K23509]
- yjfF (NDK50_30645): sugar ABC transporter permease YjfF [K23509]
- NDK50_30650: ABC transporter permease [K23509]
- NDK50_00715: sugar ABC transporter ATP-binding protein [K10820; EC 7.5.2.9]
- NDK50_30655: sugar ABC transporter ATP-binding protein [K10820; EC 7.5.2.9]
- xylF (NDK50_34685): D-xylose ABC transporter substrate-binding protein [K10543]
- gguB (NDK50_34675): sugar ABC transporter permease [K10544]
- xylG (NDK50_34680): D-xylose ABC transporter ATP-binding protein [K10545; EC 7.5.2.10]
- NDK50_25520: sugar ABC transporter substrate-binding protein [K10552]
- NDK50_25515: ABC transporter permease [K10553]
- NDK50_25510: ATP-binding cassette domain-containing protein [K10554]
- rhaS (NDK50_27235): rhamnose ABC transporter substrate-binding protein [K10559]
- NDK50_27225: ABC transporter permease [K10560]
- NDK50_27230: ABC transporter permease [K10561]
- NDK50_27220: sugar ABC transporter ATP-binding protein [K10562; EC 7.5.2.-]
- ugpB (NDK50_18785): sn-glycerol-3-phosphate ABC transporter substrate-binding protein UgpB [K05813]
- ugpA (NDK50_18790): sn-glycerol-3-phosphate ABC transporter permease UgpA [K05814]
- ugpE (NDK50_18795): sn-glycerol-3-phosphate ABC transporter permease UgpE [K05815]
- NDK50_18800: sn-glycerol-3-phosphate import ATP-binding protein UgpC [K05816; EC 7.6.2.10]
- ugpC (NDK50_34040): sn-glycerol-3-phosphate ABC transporter ATP-binding protein UgpC [K05816; EC 7.6.2.10]
- pstS (NDK50_15320): phosphate ABC transporter substrate-binding protein PstS [K02040]
- pstS (NDK50_29055): phosphate ABC transporter substrate-binding protein PstS [K02040]
- pstC (NDK50_15315): phosphate ABC transporter permease PstC [K02037]
- pstA (NDK50_15310): phosphate ABC transporter permease PstA [K02038]
- pstB (NDK50_15305): phosphate ABC transporter ATP-binding protein PstB [K02036; EC 7.3.2.1]
- phnD (NDK50_25080): phosphonate ABC transporter substrate-binding protein [K02044]
- phnE (NDK50_25075): phosphonate ABC transporter, permease protein PhnE [K02042]
- phnC (NDK50_25085): phosphonate ABC transporter ATP-binding protein [K02041; EC 7.3.2.2]
- NDK50_00265: ABC transporter substrate-binding protein [K10013]
- NDK50_06820: ABC transporter substrate-binding protein [K10013]
- NDK50_21710: transporter substrate-binding domain-containing protein [K10013]
- NDK50_32420: ABC transporter substrate-binding protein [K10013]
- NDK50_04470: ABC transporter permease [K10015]
- NDK50_06755: ABC transporter permease [K10015]
- hisQ (NDK50_04475): histidine ABC transporter permease HisQ [K10016]
- hisQ (NDK50_06750): histidine ABC transporter permease HisQ [K10016]
- NDK50_04465: ATP-binding cassette domain-containing protein [K10017; EC 7.4.2.1]
- NDK50_06760: ATP-binding cassette domain-containing protein [K10017; EC 7.4.2.1]
- NDK50_04480: ABC transporter substrate-binding protein [K10014]
- NDK50_09895: transporter substrate-binding domain-containing protein [K10036]
- glnP (NDK50_09890): glutamine ABC transporter permease GlnP [K10037]
- glnQ (NDK50_09885): glutamine ABC transporter ATP-binding protein GlnQ [K10038; EC 7.4.2.1]
- NDK50_09610: glutamate/aspartate ABC transporter substrate-binding protein [K10001]
- NDK50_17945: glutamate/aspartate ABC transporter substrate-binding protein [K10001]
- gltK (NDK50_17935): glutamate/aspartate ABC transporter permease GltK [K10002]
- NDK50_17940: amino acid ABC transporter permease [K10003]
- NDK50_17930: amino acid ABC transporter ATP-binding protein [K10004; EC 7.4.2.1]
- NDK50_30525: transporter substrate-binding domain-containing protein [K10018]
- NDK50_30515: ABC transporter permease subunit [K10019]
- NDK50_30520: ABC transporter permease [K10020]
- NDK50_30510: ATP-binding cassette domain-containing protein [K10021; EC 7.4.2.1]
- NDK50_07655: cystine ABC transporter substrate-binding protein [K02424]
- NDK50_13915: amino acid ABC transporter substrate-binding protein [K02424]
- NDK50_07650: amino acid ABC transporter permease [K10009]
- NDK50_13910: amino acid ABC transporter permease [K10009]
- NDK50_13905: amino acid ABC transporter ATP-binding protein [K10010; EC 7.4.2.1]
- NDK50_00790: branched-chain amino acid ABC transporter substrate-binding protein [K01999]
- NDK50_01315: ABC transporter substrate-binding protein [K01999]
- NDK50_03800: ABC transporter substrate-binding protein [K01999]
- NDK50_05295: branched-chain amino acid ABC transporter substrate-binding protein [K01999]
- NDK50_06580: branched-chain amino acid ABC transporter substrate-binding protein [K01999]
- NDK50_16815: branched-chain amino acid ABC transporter substrate-binding protein [K01999]
- NDK50_20740: branched-chain amino acid ABC transporter substrate-binding protein [K01999]
- NDK50_20865: ABC transporter substrate-binding protein [K01999]
- NDK50_20870: ABC transporter substrate-binding protein [K01999]
- NDK50_20885: ABC transporter substrate-binding protein [K01999]
- NDK50_24155: ABC transporter substrate-binding protein [K01999]
- NDK50_28220: branched-chain amino acid ABC transporter substrate-binding protein [K01999]
- NDK50_29085: branched-chain amino acid ABC transporter substrate-binding protein [K01999]
- NDK50_34385: ABC transporter substrate-binding protein [K01999]
- NDK50_14665: branched-chain amino acid ABC transporter permease [K01997]
- NDK50_16810: branched-chain amino acid ABC transporter permease [K01997]
- NDK50_20860: branched-chain amino acid ABC transporter permease [K01997]
- NDK50_20880: branched-chain amino acid ABC transporter permease [K01997]
- NDK50_24125: ABC transporter permease [K01997]
- NDK50_34380: branched-chain amino acid ABC transporter permease [K01997]
- NDK50_14660: branched-chain amino acid ABC transporter permease [K01998]
- NDK50_16805: ABC transporter ATP-binding protein [K01998]
- NDK50_20855: branched-chain amino acid ABC transporter ATP-binding protein/permease [K01995]
- NDK50_20875: branched-chain amino acid ABC transporter permease [K01998]
- NDK50_34375: branched-chain amino acid ABC transporter permease [K01998]
- NDK50_14655: ABC transporter ATP-binding protein [K01995]
- NDK50_16800: ABC transporter ATP-binding protein [K01995]
- NDK50_20895: ABC transporter ATP-binding protein [K01995]
- NDK50_24130: ABC transporter ATP-binding protein [K01995]
- NDK50_34370: ABC transporter ATP-binding protein [K01995]
- NDK50_14650: ABC transporter ATP-binding protein [K01996]
- NDK50_16795: ABC transporter ATP-binding protein [K01996]
- NDK50_20850: ABC transporter ATP-binding protein [K01996]
- NDK50_20890: ABC transporter ATP-binding protein [K01996]
- NDK50_24135: ABC transporter ATP-binding protein [K01996]
- NDK50_26080: ABC transporter ATP-binding protein [K01996]
- NDK50_34365: ABC transporter ATP-binding protein [K01996]
- NDK50_01755: MetQ/NlpA family ABC transporter substrate-binding protein [K02073]
- NDK50_15995: MetQ/NlpA family ABC transporter substrate-binding protein [K02073]
- NDK50_24780: MetQ/NlpA family lipoprotein [K02073]
- NDK50_25195: MetQ/NlpA family ABC transporter substrate-binding protein [K02073]
- NDK50_32430: MetQ/NlpA family ABC transporter substrate-binding protein [K02073]
- NDK50_16000: ABC transporter permease [K02072]
- NDK50_25210: ABC transporter permease [K02072]
- NDK50_16005: methionine ABC transporter ATP-binding protein [K02071]
- NDK50_25205: ATP-binding cassette domain-containing protein [K02071]
- urtA (NDK50_03710): urea ABC transporter substrate-binding protein [K11959]
- urtB (NDK50_03705): urea ABC transporter permease subunit UrtB [K11960]
- urtC (NDK50_03700): urea ABC transporter permease subunit UrtC [K11961]
- urtD (NDK50_03695): urea ABC transporter ATP-binding protein UrtD [K11962]
- urtE (NDK50_03690): urea ABC transporter ATP-binding subunit UrtE [K11963]
- NDK50_24580: peptide ABC transporter substrate-binding protein [K15580]
- NDK50_24575: ABC transporter permease subunit [K15581]
- NDK50_24570: ABC transporter permease subunit [K15582]
- NDK50_24565: ATP-binding cassette domain-containing protein [K15583]
- NDK50_24560: ATP-binding cassette domain-containing protein [K10823]
- NDK50_01230: ABC transporter substrate-binding protein [K12368]
- NDK50_19980: ABC transporter substrate-binding protein [K12368]
- NDK50_19975: ABC transporter permease subunit [K12369]
- NDK50_19970: ABC transporter permease subunit [K12370]
- NDK50_19965: ABC transporter ATP-binding protein [K12371]
- NDK50_19960: ABC transporter ATP-binding protein [K12372]
- gsiB (NDK50_16730): glutathione ABC transporter substrate-binding protein GsiB [K13889]
- gsiC (NDK50_16725): glutathione ABC transporter permease GsiC [K13890]
- gsiD (NDK50_16720): glutathione ABC transporter permease GsiD [K13891]
- NDK50_16735: dipeptide ABC transporter ATP-binding protein [K13892]
- NDK50_06020: extracellular solute-binding protein [K13893]
- NDK50_12300: extracellular solute-binding protein [K13893]
- NDK50_06025: ABC transporter permease subunit [K13894]
- NDK50_12295: ABC transporter permease subunit [K13894]
- NDK50_06030: ABC transporter permease [K13895]
- NDK50_12290: ABC transporter permease [K13895]
- NDK50_06035: dipeptide ABC transporter ATP-binding protein [K13896]
- NDK50_12285: dipeptide ABC transporter ATP-binding protein [K13896]
- fhuB (NDK50_23890): Fe(3+)-hydroxamate ABC transporter permease FhuB [K23228]
- NDK50_23880: ATP-binding cassette domain-containing protein [K10829; EC 7.2.2.16]
- NDK50_03490: ABC transporter permease [K09690]
- NDK50_03495: ABC transporter ATP-binding protein [K09691; EC 7.5.2.14]
- NDK50_08370: ABC transporter permease [K09694]
- nodI (NDK50_08375): nodulation factor ABC transporter ATP-binding protein NodI [K09695]
- NDK50_13270: lipoprotein-releasing ABC transporter permease subunit [K09808]
- lolD (NDK50_13265): lipoprotein-releasing ABC transporter ATP-binding protein LolD [K09810; EC 7.6.2.-]
- lptF (NDK50_03860): LPS export ABC transporter permease LptF [K07091]
- lptG (NDK50_03855): LPS export ABC transporter permease LptG [K11720]
- lptB (NDK50_01945): LPS export ABC transporter ATP-binding protein [K06861; EC 7.5.2.5]
- msbA (NDK50_04915): lipid A export permease/ATP-binding protein MsbA [K11085; EC 7.5.2.6]
- NDK50_14790: type I secretion system permease/ATPase [K11004]
- NDK50_23300: peptidase domain-containing ABC transporter [K11004]
- NDK50_10265: peptidase domain-containing ABC transporter [K13409]
- NDK50_16140: peptidase domain-containing ABC transporter [K13409]
- NDK50_02345: ABC transporter ATP-binding protein/permease [K24821]
- NDK50_10025: ABC transporter ATP-binding protein/permease [K16014]
- NDK50_23875: cyclic peptide export ABC transporter [K06160]
- NDK50_19125: ABC transporter ATP-binding protein/permease [K02471]
